# Carbon fixation in photosynthetic organisms - Chryseobacterium nakagawai
KEGG pathway cnk00710
Organism: Chryseobacterium nakagawai (Prokaryotes > Bacteria > Bacteroidota > Chryseobacterium)
The steps and any description are KEGG's general ones. This genome's genes are matched to them by orthology.
Class: Metabolism > Energy metabolism

## CAM (Crassulacean acid metabolism), dark (module M00168, complete in this genome)
(1) Phosphoenolpyruvate + CO2 => Oxaloacetate. Orthophosphate + Oxaloacetate <=> H2O + Phosphoenolpyruvate + CO2 (R00345, EC 4.1.1.31). Catalysed by phosphoenolpyruvate carboxylase: EG343_23635.
(2) Oxaloacetate => (S)-Malate. (S)-Malate + NAD+ <=> Oxaloacetate + NADH + H+ (R00342, EC 1.1.1.37). Catalysed by malate dehydrogenase: EG343_07925.

## Reductive pentose phosphate cycle (Calvin cycle) (module M00165, partly present)
(1) CO2 + D-Ribulose 1,5-bisphosphate => 3-Phospho-D-glycerate. Reaction R00024. No gene is listed for this step.
(2) 3-Phospho-D-glycerate => 3-Phospho-D-glyceroyl phosphate. ATP + 3-Phospho-D-glycerate <=> ADP + 3-Phospho-D-glyceroyl phosphate (R01512, EC 2.7.2.3). Catalysed by phosphoglycerate kinase: EG343_14040.
(3) 3-Phospho-D-glyceroyl phosphate => D-Glyceraldehyde 3-phosphate. D-Glyceraldehyde 3-phosphate + Orthophosphate + NAD+ <=> 3-Phospho-D-glyceroyl phosphate + NADH + H+ (R01061, EC 1.2.1.12). Catalysed by glyceraldehyde 3-phosphate dehydrogenase (phosphorylating): gap (EG343_10080).
(4) D-Glyceraldehyde 3-phosphate <=> Glycerone phosphate (R01015, EC 5.3.1.1). Catalysed by triosephosphate isomerase (TIM): EG343_22220.
(5) D-Glyceraldehyde 3-phosphate + Glycerone phosphate => D-Fructose 1,6-bisphosphate. D-Fructose 1,6-bisphosphate <=> Glycerone phosphate + D-Glyceraldehyde 3-phosphate (R01068, EC 4.1.2.13). Catalysed by fructose-bisphosphate aldolase, class II: EG343_14360.
(6) D-Fructose 1,6-bisphosphate => D-Fructose 6-phosphate. D-Fructose 1,6-bisphosphate + H2O <=> D-Fructose 6-phosphate + Orthophosphate (R00762, EC 3.1.3.11). Catalysed by fructose-1,6-bisphosphatase I: EG343_07340.
(7) D-Fructose 6-phosphate + D-Glyceraldehyde 3-phosphate <=> D-Erythrose 4-phosphate + D-Xylulose 5-phosphate (R01067, EC 2.2.1.1). Catalysed by transketolase: tkt (EG343_05075), EG343_18885, EG343_18890.
(8) D-Erythrose 4-phosphate + Glycerone phosphate => Sedoheptulose 1,7-bisphosphate. Sedoheptulose 1,7-bisphosphate <=> Glycerone phosphate + D-Erythrose 4-phosphate (R01829, EC 4.1.2.13). Catalysed by fructose-bisphosphate aldolase, class II: EG343_14360.
(9) From the product of step 7: D-Erythrose 4-phosphate + D-Fructose 6-phosphate => Sedoheptulose 7-phosphate + D-Glyceraldehyde 3-phosphate. Sedoheptulose 7-phosphate + D-Glyceraldehyde 3-phosphate <=> D-Erythrose 4-phosphate + D-Fructose 6-phosphate (R08575, EC 2.2.1.2). Catalysed by transaldolase: fsa (EG343_03200).
(10) From the product of step 8: Sedoheptulose 1,7-bisphosphate => Sedoheptulose 7-phosphate. Reaction R01845. No gene is listed for this step.
(11) Sedoheptulose 7-phosphate + D-Glyceraldehyde 3-phosphate <=> D-Ribose 5-phosphate + D-Xylulose 5-phosphate (R01641, EC 2.2.1.1). Catalysed by transketolase: tkt, EG343_18885, EG343_18890.
(12) D-Ribose 5-phosphate => D-Ribulose 5-phosphate. Reaction R01056. No gene is listed for this step.
(13) From the product of step 11: D-Xylulose 5-phosphate => D-Ribulose 5-phosphate. D-Ribulose 5-phosphate <=> D-Xylulose 5-phosphate (R01529, EC 5.1.3.1). Catalysed by ribulose-phosphate 3-epimerase: EG343_25340.
(14) D-Ribulose 5-phosphate => D-Ribulose 1,5-bisphosphate. Reaction R01523. No gene is listed for this step.

## Further reactions
* Oxaloacetate => Phosphoenolpyruvate. ATP + Oxaloacetate <=> ADP + Phosphoenolpyruvate + CO2 (R00341, EC 4.1.1.49). Catalysed by phosphoenolpyruvate carboxykinase (ATP): pckA (EG343_16010), pckA (EG343_20970).
* (S)-Malate <=> Pyruvate + CO2. (S)-Malate + NADP+ <=> Pyruvate + CO2 + NADPH + H+ (R00216, EC 1.1.1.40). Catalysed by malate dehydrogenase (oxaloacetate-decarboxylating)(NADP+): EG343_17410.

## Other genes on the map
* EG343_05070: ribose 5-phosphate isomerase
* rpiB (EG343_14035): ribose 5-phosphate isomerase

## Modules complete in this genome
* CAM (Crassulacean acid metabolism), dark (M00168)
